DNA replication - Candidatus Saccharibacteria bacterium RAAC3_TM7_1
KEGG pathway sbe03030
Organism: Candidatus Saccharibacteria bacterium RAAC3_TM7_1 (Prokaryotes > Bacteria > Bacteria incertae sedis > unclassified Saccharibacteria)
Genes are placed on KEGG's reference pathway by orthology. The organism may not use every step.
Class: Genetic Information Processing > Replication and repair

## Genes
- dnaE (RAAC3_TM7C01G0845): DNA polymerase III DnaE [K02337; EC 2.7.7.7]
- RAAC3_TM7C01G0719: DNA polymerase III, subunit gamma and tau [K02343; EC 2.7.7.7]
- RAAC3_TM7C01G0758: DNA polymerase III, delta prime subunit [K02341; EC 2.7.7.7]
- RAAC3_TM7C01G0408: DNA polymerase III subunit delta [K02340; EC 2.7.7.7]
- RAAC3_TM7C01G0315: DNA polymerase III, beta subunit [K02338; EC 2.7.7.7]
- RAAC3_TM7C01G0718: replicative DNA helicase [K02314; EC 5.6.2.3]
- RAAC3_TM7C01G0392: DNA primase [K02316; EC 2.7.7.101]
- RAAC3_TM7C01G0423: single-strand binding protein [K03111]
- RAAC3_TM7C01G0373: ribonuclease HI [K03469; EC 3.1.26.4]
- RAAC3_TM7C01G0489: Ribonuclease H [K03469; EC 3.1.26.4]
- RAAC3_TM7C01G0840: Ribonuclease [K03470; EC 3.1.26.4]
- RAAC3_TM7C01G0016: DNA ligase [K01972; EC 6.5.1.2]
